# Two-component system - Pseudazoarcus pumilus
KEGG pathway atw02020
Organism: Pseudazoarcus pumilus (Prokaryotes > Bacteria > Betaproteobacteria > Pseudazoarcus)
The steps and any description are KEGG's general ones. This genome's genes are matched to them by orthology.
Class: Environmental Information Processing > Signal transduction

[Interactions and regulation (reference wiring, genes placed by orthology)]
* Orthophosphate is linked to phoR (relation type not given).
* phoR activates phoB by phosphorylation.
* Nitrate/Nitrite is linked to C0099_08615 [narX] (relation type not given).
* C0099_08615 [narX] activates C0099_08610 [narL] by phosphorylation.
* C0099_08610 [narL] induces expression of C0099_08640 [narG], narH, narJ and narI.
* Potassium cation is linked to C0099_07970 [envZ] (relation type not given).
* C0099_07970 [envZ] activates C0099_07965 [ompR] by phosphorylation.
* Copper is linked to C0099_13225 [cusS] (relation type not given).
* C0099_13225 [cusS] activates C0099_13230 [cusR] by phosphorylation.
* L-Noradrenaline/L-Adrenaline activates C0099_09720 [qseC].
* C0099_09720 [qseC] activates C0099_09725 [qseB] by phosphorylation.
* C0099_09725 [qseB] induces expression of C0099_11630 [fliC]/C0099_11635 [fliC], C0099_11865 [fliA], motA/motC, C0099_05230 [flhD] and C0099_05235 [flhC].
* C0099_07430 [glnD] activates C0099_10660 [glnB].
* C0099_10660 [glnB] activates C0099_04725 [glnL].
* C0099_04725 [glnL] activates ntrC by phosphorylation.
* ntrC induces expression of glnA.
* Nitrogen is linked to C0099_04725 [glnL] and C0099_15765 [ntrY] (relation type not given).
* C0099_15765 [ntrY] activates C0099_15760 [ntrX] by phosphorylation.
* C0099_02330 [pilS] activates the complex of C0099_02335 [pilR] + C0099_13825 [rpoN] by phosphorylation.
* The complex of C0099_02335 [pilR] + C0099_13825 [rpoN] induces expression of C0099_02385 [pilA].
* L-Noradrenaline/L-Adrenaline is linked to C0099_09720 [qseC] (relation type not given).
* The complex of C0099_02705 [pilJ] + C0099_02700 [chpA] + C0099_02710 [pilI] activates C0099_02720 [pilG] and C0099_02715 [pilH] by phosphorylation.
* The complex of C0099_05280 [cheA] + C0099_10590 [aer] group (C0099_10590 [aer], C0099_06510 [aer], C0099_13385 [aer], C0099_00515 [mcp], C0099_10815 [mcp], C0099_13405 [mcp]) activates C0099_05270 [cheY], C0099_05255 [cheB] and C0099_05260 [cheV]/C0099_05265 [cheV] by phosphorylation.
* C0099_05255 [cheB] inhibits C0099_10590 [aer] group by demethylation.
* C0099_05250 [cheR] activates C0099_10590 [aer] group by methylation.
* Succinate/Fumarate is linked to C0099_03460 [dctS] (relation type not given).
* C0099_03460 [dctS] activates C0099_03455 [dctR] by phosphorylation.
* C0099_03455 [dctR] induces expression of C0099_03465 [dctP], C0099_14450 [dctQ] and C0099_14455 [dctM] group (C0099_14455 [dctM], C0099_12075 [dctM], C0099_14905 [dctM], C0099_01665 [dctM], C0099_10770 [dctM]).
* C0099_03955 [algZ] activates C0099_03960 [algR] by phosphorylation.
* C0099_13825 [rpoN] induces expression of C0099_11685 [flrB].
* C0099_11685 [flrB] activates C0099_11680 [flrC] by phosphorylation.
* flgM inhibits C0099_11865 [fliA].

[Genes]
* phoR (C0099_15295): phosphate regulon sensor histidine kinase PhoR [K07636; EC 2.7.13.3]
* phoB (C0099_15300): phosphate regulon transcriptional regulatory protein PhoB [K07657]
* C0099_07385: phosphate-binding protein [K02040]
* C0099_07970: two-component sensor histidine kinase [K07638; EC 2.7.13.3]
* C0099_07965: two-component system response regulator OmpR [K07659]
* C0099_15600: peptidase [K04771; EC 3.4.21.107]
* C0099_05150: protease Do [K04771; EC 3.4.21.107]
* C0099_13225: two-component sensor histidine kinase [K07644; EC 2.7.13.3]
* C0099_13230: DNA-binding response regulator [K07665]
* C0099_09720: two-component sensor histidine kinase [K07645; EC 2.7.13.3]
* C0099_09725: DNA-binding response regulator [K07666]
* C0099_05230: flagellar transcriptional regulator FlhD [K02403]
* C0099_05235: flagellar transcriptional regulator FlhC [K02402]
* C0099_11630: flagellin [K02406]
* C0099_11635: flagellin [K02406]
* C0099_11865: RNA polymerase sigma factor FliA [K02405]
* motA (C0099_05240): flagellar motor stator protein MotA [K02556]
* motC (C0099_11860): flagellar motor protein [K02556]
* C0099_01350: hypothetical protein [K07793]
* C0099_01385: C4-dicarboxylate ABC transporter permease [K07793]
* C0099_15035: C4-dicarboxylate ABC transporter permease [K07793]
* C0099_14145: C4-dicarboxylate ABC transporter permease [K07793]
* C0099_01855: tricarboxylate transporter [K07793]
* C0099_15040: tripartite tricarboxylate transporter TctB family protein [K07794]
* C0099_01380: hypothetical protein [K07794]
* C0099_01850: tricarboxylate transporter [K07794]
* C0099_01845: tricarboxylate transporter [K07795]
* C0099_15045: tripartite tricarboxylate transporter substrate binding protein [K07795]
* C0099_14140: C4-dicarboxylate ABC transporter substrate-binding protein [K07795]
* C0099_06255: heme A synthase [K02259; EC 1.17.99.9]
* C0099_00005: chromosomal replication initiator protein DnaA [K02313]
* C0099_01120: D-alanyl-D-alanine dipeptidase [K08641; EC 3.4.13.22]
* C0099_09420: CoA ester lyase [K01644; EC 4.1.3.34]
* C0099_03955: sensor histidine kinase [K08082; EC 2.7.13.3]
* C0099_03960: DNA-binding response regulator [K08083]
* C0099_08615: histidine kinase [K07673; EC 2.7.13.3]
* C0099_08610: DNA-binding response regulator [K07684]
* C0099_08640: nitrate reductase subunit alpha [K00370; EC 1.7.5.1, 1.7.99.-]
* narH (C0099_08635): nitrate reductase subunit beta [K00371; EC 1.7.5.1, 1.7.99.-]
* narI (C0099_08625): respiratory nitrate reductase subunit gamma [K00374; EC 1.7.5.1, 1.7.99.-]
* narJ (C0099_08630): nitrate reductase molybdenum cofactor assembly chaperone [K00373]
* C0099_07430: [protein-PII] uridylyltransferase [K00990; EC 2.7.7.59]
* C0099_10660: transcriptional regulator [K04751]
* C0099_04725: nitrogen regulation protein NR(II) [K07708; EC 2.7.13.3]
* ntrC (C0099_04720): nitrogen regulation protein NR(I) [K07712]
* glnA (C0099_04735): type I glutamate--ammonia ligase [K01915; EC 6.3.1.2]
* C0099_15765: PAS domain-containing sensor histidine kinase [K13598; EC 2.7.13.3]
* C0099_15760: sigma-54-dependent Fis family transcriptional regulator [K13599]
* C0099_02010: acetyl-CoA C-acyltransferase [K00626; EC 2.3.1.9]
* C0099_11395: acetyl-CoA C-acyltransferase [K00626; EC 2.3.1.9]
* C0099_02330: PAS domain-containing sensor histidine kinase [K02668; EC 2.7.13.3]
* C0099_02335: sigma-54-dependent Fis family transcriptional regulator [K02667]
* C0099_13825: RNA polymerase factor sigma-54 [K03092]
* C0099_02385: prepilin-type cleavage/methylation domain-containing protein [K02650]
* C0099_05250: chemotaxis protein CheR [K00575; EC 2.1.1.80]
* C0099_00515: methyl-accepting chemotaxis protein [K03406]
* C0099_10815: hypothetical protein [K03406]
* C0099_13405: methyl-accepting chemotaxis protein [K03406]
* C0099_10590: PAS domain S-box protein [K03776]
* C0099_06510: hypothetical protein [K03776]
* C0099_13385: methyl-accepting chemotaxis protein [K03776]
* C0099_05280: chemotaxis protein CheA [K03407; EC 2.7.13.3]
* C0099_05270: chemotaxis protein CheY [K03413]
* C0099_05255: chemotaxis protein CheB [K03412; EC 3.1.1.61, 3.5.1.44]
* C0099_05260: fused signal transduction protein/response regulator [K03415]
* C0099_05265: fused signal transduction protein/response regulator [K03415]
* C0099_02705: chemotaxis protein [K02660]
* C0099_02710: twitching motility protein PilI [K02659]
* C0099_02700: hybrid sensor histidine kinase/response regulator [K06596]
* C0099_02720: two-component system response regulator [K02657]
* C0099_02715: two-component system response regulator [K02658]
* C0099_03460: PAS domain-containing sensor histidine kinase [K11711; EC 2.7.13.3]
* C0099_03455: DNA-binding response regulator [K11712]
* C0099_03465: C4-dicarboxylate ABC transporter [K11688]
* C0099_14450: TRAP transporter small permease [K11689]
* C0099_14455: C4-dicarboxylate ABC transporter permease [K11690]
* C0099_12075: TRAP transporter large permease [K11690]
* C0099_14905: hypothetical protein [K11690]
* C0099_01665: C4-dicarboxylate ABC transporter permease [K11690]
* C0099_10770: C4-dicarboxylate ABC transporter [K11690]
* C0099_11685: PAS domain-containing sensor histidine kinase [K10942; EC 2.7.13.3]
* C0099_11680: sigma-54-dependent Fis family transcriptional regulator [K10943]
* C0099_10645: hypothetical protein [K10914]
* petA (C0099_03685): ubiquinol-cytochrome c reductase iron-sulfur subunit [K00411; EC 7.1.1.8]
* C0099_03690: cytochrome b [K00412]
* C0099_03695: cytochrome c1 [K00413]
* C0099_02600: cytochrome C' [K08738]
* ccoN (C0099_10740): cytochrome-c oxidase, cbb3-type subunit I [K00404; EC 7.1.1.9]
* ccoO (C0099_10735): cytochrome-c oxidase, cbb3-type subunit II [K00405]
* C0099_10730: CcoQ/FixQ family Cbb3-type cytochrome c oxidase assembly chaperone [K00407]
* ccoP (C0099_10725): cytochrome-c oxidase, cbb3-type subunit III [K00406]
* C0099_09990: cytochrome ubiquinol oxidase subunit I [K00425; EC 7.1.1.7]
* cydB (C0099_09985): cytochrome d ubiquinol oxidase subunit II [K00426; EC 7.1.1.7]
* C0099_12435: channel protein TolC [K12340]
* C0099_05030: phosphotyrosine protein phosphatase [K25307; EC 3.1.3.48]
* C0099_02400: hypothetical protein [K01791; EC 5.1.3.14]
* flgM (C0099_11820): flagellar biosynthesis anti-sigma factor FlgM [K02398]
